Organism: Seonamhaeicola maritimus. Proteins placed by automatic annotation (unreviewed entries).

Sub-pathway: UMP from uridine
Step 1 of 1: uridine/cytidine kinase (EC 2.7.1.48). Genes: FUA22_03755 (A0A5C7GL40)
  cytidine + ATP = CMP + ADP + H(+) [RHEA:24674]
  uridine + ATP = UMP + ADP + H(+) [RHEA:16825]

Pathway: UMP biosynthesis via salvage pathway (pyrimidine metabolism) in Seonamhaeicola maritimus.
